Organism: Amycolatopsis decaplanina DSM 44594. Proteins placed by automatic annotation (unreviewed entries).

Member: phosphogluconate dehydratase (EC 4.2.1.12). Genes: edd (H074_06809, M2ZRE5)
  6-phospho-D-gluconate = 2-dehydro-3-deoxy-6-phospho-D-gluconate + H2O [RHEA:17277]

Pathway: Entner-Doudoroff pathway (carbohydrate metabolism) in Amycolatopsis decaplanina DSM 44594.
